# Arginine biosynthesis - Moritella sp. 36
KEGG pathway moq00220
Organism: Moritella sp. 36 (Prokaryotes > Bacteria > other Gammaproteobacteria > Moritella)
Projected from a reference pathway through KEGG orthologs, so not all of it need apply to this organism.
Class: Metabolism > Amino acid metabolism

[Ornithine biosynthesis, glutamate => ornithine (module M00028, complete in this genome)]
(1) L-Glutamate => N-Acetyl-L-glutamate. Acetyl-CoA + L-Glutamate <=> CoA + N-Acetyl-L-glutamate (R00259, EC 2.3.1.1). Catalysed by argininosuccinate lyase / amino-acid N-acetyltransferase: argH (HWV03_00660); amino-acid N-acetyltransferase: argA (HWV03_14145).
(2) N-Acetyl-L-glutamate => N-Acetyl-L-glutamate 5-phosphate. ATP + N-Acetyl-L-glutamate <=> ADP + N-Acetyl-L-glutamate 5-phosphate (R02649, EC 2.7.2.8). Catalysed by acetylglutamate kinase: argB (HWV03_00645).
(3) N-Acetyl-L-glutamate 5-phosphate => N-Acetyl-L-glutamate 5-semialdehyde. N-Acetyl-L-glutamate 5-semialdehyde + Orthophosphate + NADP+ <=> N-Acetyl-L-glutamate 5-phosphate + NADPH + H+ (R03443, EC 1.2.1.38). Catalysed by N-acetyl-gamma-glutamyl-phosphate reductase: argC (HWV03_00640).
(4) N-Acetyl-L-glutamate 5-semialdehyde => N-Acetylornithine. N-Acetylornithine + 2-Oxoglutarate <=> N-Acetyl-L-glutamate 5-semialdehyde + L-Glutamate (R02283, EC 2.6.1.11). Catalysed by acetylornithine/N-succinyldiaminopimelate aminotransferase: HWV03_20620.
(5) N-Acetylornithine => L-Ornithine. N-Acetylornithine + H2O <=> Acetate + L-Ornithine (R00669, EC 3.5.1.16). Catalysed by acetylornithine deacetylase: argE (HWV03_00635).

[Arginine biosynthesis, ornithine => arginine (module M00844, complete in this genome)]
(1) Carbamoyl phosphate + L-Ornithine => L-Citrulline. Carbamoyl phosphate + L-Ornithine <=> Orthophosphate + L-Citrulline (R01398, EC 2.1.3.3). Catalysed by ornithine carbamoyltransferase: HWV03_00650.
(2) L-Citrulline + L-Aspartate => N-(L-Arginino)succinate. ATP + L-Citrulline + L-Aspartate <=> AMP + Diphosphate + N-(L-Arginino)succinate (R01954, EC 6.3.4.5). Catalysed by argininosuccinate synthase: HWV03_00655.
(3) N-(L-Arginino)succinate => L-Arginine + Fumarate. N-(L-Arginino)succinate <=> Fumarate + L-Arginine (R01086, EC 4.3.2.1). Catalysed by argininosuccinate lyase / amino-acid N-acetyltransferase: argH.

[Ornithine-ammonia cycle (module M00978, partly present)]
(1) Ammonia => L-Glutamine. ATP + L-Glutamate + Ammonia <=> ADP + Orthophosphate + L-Glutamine (R00253, EC 6.3.1.2). Catalysed by glutamine synthetase: glnA (HWV03_21725), HWV03_13610.
(2) L-Glutamine => Carbamoyl phosphate. 2 ATP + L-Glutamine + HCO3- + H2O <=> 2 ADP + Orthophosphate + L-Glutamate + Carbamoyl phosphate (R00575, EC 6.3.5.5). Catalysed by carbamoyl-phosphate synthase large subunit: carB (HWV03_18325); carbamoyl-phosphate synthase small subunit: carA (HWV03_18330).
(3) Carbamoyl phosphate => L-Citrulline. Reaction R01398 (HWV03_00650), as in step 1 of module M00844.
(4) L-Citrulline => N-(L-Arginino)succinate. Reaction R01954 (HWV03_00655), as in step 2 of module M00844.
(5) N-(L-Arginino)succinate => L-Arginine. Reaction R01086 (argH), as in step 3 of module M00844.
(6) L-Arginine => CO2 + Ammonia. Reaction R13308. No gene is listed for this step.

[Further reactions]
* N-Acetyl-L-citrulline => L-Citrulline. N-Acetyl-L-citrulline + H2O <=> Acetate + L-Citrulline (R09107, EC 3.5.1.16). Catalysed by acetylornithine deacetylase: argE.
* L-Glutamate <=> Ammonia. L-Glutamate + NAD+ + H2O <=> 2-Oxoglutarate + Ammonia + NADH + H+ (R00243, EC 1.4.1.2). Catalysed by glutamate dehydrogenase: HWV03_11565.
* L-Glutamine => Ammonia. L-Glutamine + H2O <=> L-Glutamate + Ammonia (R00256, EC 3.5.1.2, 6.3.5.5). Catalysed by glutaminase: glsB (HWV03_01675); carbamoyl-phosphate synthase large subunit: carB; carbamoyl-phosphate synthase small subunit: carA.
* 2-Oxoglutarate => L-Glutamate. L-Alanine + 2-Oxoglutarate <=> Pyruvate + L-Glutamate (R00258, EC 2.6.1.2). Catalysed by alanine-synthesizing transaminase: HWV03_05030.

[Compounds on the reference map, across all species]
CO2; Ammonia; L-Glutamate; 2-Oxoglutarate; L-Aspartate; L-Arginine; L-Glutamine; L-Ornithine; Urea; Fumarate; Carbamoyl phosphate; L-Citrulline; N-Acetylornithine; N-Acetyl-L-glutamate; Urea-1-carboxylate; N-Acetyl-L-glutamate 5-semialdehyde; N-(L-Arginino)succinate; N-Acetyl-L-glutamate 5-phosphate; N-Acetyl-L-citrulline; LysW-L-glutamate; LysW-L-glutamyl 5-phosphate; LysW-L-glutamate 5-semialdehyde; LysW-L-ornithine

[Modules complete in this genome]
* Ornithine biosynthesis, glutamate => ornithine (M00028)
* Arginine biosynthesis, ornithine => arginine (M00844)

[Related pathways]
* Citrate cycle (TCA cycle); Pyrimidine metabolism; Alanine, aspartate and glutamate metabolism; Arginine and proline metabolism; D-Amino acid metabolism; Nitrogen metabolism
